Oxidative phosphorylation - Sphingobium sp. TKS
KEGG pathway spht00190
Organism: Sphingobium sp. TKS (Prokaryotes > Bacteria > Alphaproteobacteria > Sphingobium)
Genes are placed on KEGG's reference pathway by orthology. The organism may not use every step.
Class: Metabolism > Energy metabolism

## Reactions
  Succinate + Quinone => Fumarate + Hydroquinone. Quinone + Succinate <=> Hydroquinone + Fumarate (R02164, EC 1.3.5.1). Catalysed by succinate dehydrogenase flavoprotein subunit: sdhA (K426_06545); succinate dehydrogenase iron-sulfur subunit: sdhB (K426_14895); succinate dehydrogenase cytochrome b subunit: K426_06535; succinate dehydrogenase membrane anchor subunit: K426_06540.
  Ubiquinone + NADH + H+ => Ubiquinol + NAD+. Ubiquinone + NADH + H+ + 4 H+ <=> Ubiquinol + NAD+ + 4 H+ (R11945, EC 7.1.1.2). Catalysed by NADH-quinone oxidoreductase subunit A: K426_07920; NADH-quinone oxidoreductase subunit B: K426_07925; NADH-quinone oxidoreductase subunit C: K426_07930; NADH-quinone oxidoreductase subunit D: K426_07935; NADH-quinone oxidoreductase subunit E: K426_07940; NADH-quinone oxidoreductase subunit F: K426_07945; NADH-quinone oxidoreductase subunit G: K426_07950; NADH-quinone oxidoreductase subunit H: K426_07955; NADH-quinone oxidoreductase subunit I: K426_07960; NADH-quinone oxidoreductase subunit J: K426_07965; NADH-quinone oxidoreductase subunit K: K426_07970; NADH-quinone oxidoreductase subunit L: K426_07975; NADH-quinone oxidoreductase subunit M: K426_07980; NADH-quinone oxidoreductase subunit N: K426_07985.

## Other genes on the map
  K426_10660: NADH dehydrogenase [K03885; EC 1.6.5.9]
  K426_05520: ubiquinol-cytochrome c reductase iron-sulfur subunit [K00411; EC 7.1.1.8]
  K426_05525: cytochrome b/b6 domain-containing protein [K00412]
  K426_05530: cytochrome c1 [K00413]
  K426_03945: protoheme IX farnesyltransferase [K02257; EC 2.5.1.141]
  K426_14275: cytochrome o ubiquinol oxidase operon protein cyoD [K02300]
  K426_07200: hypothetical protein [K02277; EC 7.1.1.9]
  K426_03960: cytochrome c oxidase subunit III [K02276; EC 7.1.1.9]
  K426_07205: cytochrome c oxidase subunit III [K02276; EC 7.1.1.9]
  K426_07210: cytochrome c oxidase subunit III [K02276; EC 7.1.1.9]
  K426_03940: cytochrome c oxidase subunit I [K02274; EC 7.1.1.9]
  K426_07215: cytochrome c oxidase subunit I [K02274; EC 7.1.1.9]
  K426_03935: cytochrome c oxidase subunit II [K02275; EC 7.1.1.9]
  K426_07220: cytochrome c oxidase subunit II [K02275; EC 7.1.1.9]
  K426_03955: cytochrome C oxidase assembly protein [K02258]
  K426_16865: Heme A synthase [K02259; EC 1.17.99.9]
  K426_03055: cbb3-type cytochrome c oxidase subunit I [K00404; EC 7.1.1.9]
  K426_21549: cbb3-type cytochrome c oxidase subunit I [K00404; EC 7.1.1.9]
  K426_27845: cbb3-type cytochrome c oxidase subunit I [K00404; EC 7.1.1.9]
  K426_03060: cbb3-type cytochrome c oxidase subunit II [K00405]
  K426_21554: cbb3-type cytochrome c oxidase subunit II [K00405]
  K426_27840: cbb3-type cytochrome c oxidase subunit II [K00405]
  K426_03065: cbb3-type cytochrome oxidase component [K00407]
  K426_21559: Cbb3-type cytochrome oxidase subunit 3 [K00407]
  K426_27835: Cbb3-type cytochrome oxidase component [K00407]
  K426_03070: cbb3-type cytochrome c oxidase subunit III [K00406]
  K426_21564: cb-type cytochrome c oxidase subunit III [K00406]
  K426_27830: cbb3-type cytochrome c oxidase subunit III [K00406]
  K426_14270: cytochrome o ubiquinol oxidase subunit III [K02299]
  K426_14265: cytochrome o ubiquinol oxidase subunit I [K02298; EC 7.1.1.3]
  K426_11165: cytochrome o ubiquinol oxidase subunit II [K02297; EC 7.1.1.3]
  K426_14260: ubiquinol oxidase subunit II [K02297; EC 7.1.1.3]
  K426_21759: cytochrome bd-I oxidase subunit I [K00425; EC 7.1.1.7]
  K426_21754: cytochrome d ubiquinol oxidase subunit II [K00426; EC 7.1.1.7]
  K426_02940: hypothetical protein [K08738]
  K426_07195: cytochrome C class I [K08738]
  K426_13825: cytochrome c class I [K08738]
  K426_17465: cytochrome c [K08738]
  K426_10365: F0F1 ATP synthase subunit alpha [K02111; EC 7.1.2.2, 7.2.2.1]
  K426_15425: F0F1 ATP synthase subunit alpha [K02111; EC 7.1.2.2, 7.2.2.1]
  K426_10400: F0F1 ATP synthase subunit beta [K02112; EC 7.1.2.2, 7.2.2.1]
  K426_15440: F0F1 ATP synthase subunit beta [K02112; EC 7.1.2.2, 7.2.2.1]
  K426_10360: F-type H+-transporting ATPase subunit gamma [K02115]
  K426_15435: F0F1 ATP synthase subunit gamma [K02115]
  K426_15420: F0F1 ATP synthase subunit delta [K02113]
  K426_10395: F0F1 ATP synthase subunit epsilon [K02114]
  atpC (K426_15445): F0F1 ATP synthase subunit epsilon [K02114]
  K426_09275: F0F1 ATP synthase subunit A [K02108]
  K426_10380: F0F1 ATP synthase subunit A [K02108]
  K426_09285: H+transporting two-sector ATPase subunit B/B' [K02109]
  K426_09290: ATP synthase subunit b [K02109]
  K426_10370: H+transporting two-sector ATPase subunit B/B' [K02109]
  K426_09280: H+transporting two-sector ATPase subunit C [K02110]
  K426_10375: F0F1 ATP synthase subunit C [K02110]
  K426_00265: inorganic pyrophosphatase [K01507; EC 3.6.1.1]
  K426_05860: polyphosphate kinase [K00937; EC 2.7.4.1]

## Modules complete in this genome
  Cytochrome c oxidase, cbb3-type (M00156)
  NADH:quinone oxidoreductase, prokaryotes (M00144)
  Succinate dehydrogenase, prokaryotes (M00149)
  Cytochrome bc1 complex respiratory unit (M00151)
  Cytochrome c oxidase, prokaryotes (M00155)
  Cytochrome o ubiquinol oxidase (M00417)
  F-type ATPase, prokaryotes and chloroplasts (M00157)
